Pathway: Starch and sucrose metabolism - Dechloromonas denitrificans
KEGG pathway dden00500
Organism: Dechloromonas denitrificans (Prokaryotes > Bacteria > Betaproteobacteria > Dechloromonas)
Projected from a reference pathway through KEGG orthologs, so not all of it need apply to this organism.
Class: Metabolism > Carbohydrate metabolism

## Glycogen biosynthesis, glucose-1P => glycogen/starch (module M00854, complete in this genome)
Step 1: D-Glucose 1-phosphate => UDP-glucose. UTP + D-Glucose 1-phosphate <=> Diphosphate + UDP-glucose (R00289, EC 2.7.7.9). Catalysed by UTP--glucose-1-phosphate uridylyltransferase: galU (KI615_09760), galU (KI615_14490).
Step 2: UDP-glucose => Amylose. Reaction R00292. No gene is listed for this step.
Step 3: From the substrate of step 1: D-Glucose 1-phosphate => ADP-glucose. ATP + D-Glucose 1-phosphate <=> Diphosphate + ADP-glucose (R00948, EC 2.7.7.27). Catalysed by glucose-1-phosphate adenylyltransferase: glgC (KI615_18260).
Step 4: ADP-glucose => Amylose. ADP-glucose + Amylose <=> ADP + Amylose (R02421, EC 2.4.1.21). Catalysed by starch synthase: glgA (KI615_18285).
Step 5: Amylose <=> Starch (R02110, EC 2.4.1.18). Catalysed by 1,4-alpha-glucan branching enzyme: glgB (KI615_18255).

## Glycogen degradation, glycogen => glucose-6P (module M00855, partly present)
Step 1: Starch => D-Glucose 1-phosphate. Starch + Orthophosphate <=> Amylose + D-Glucose 1-phosphate (R02111, EC 2.4.1.1). Catalysed by glycogen phosphorylase: glgP (KI615_18275); 4-alpha-glucanotransferase: KI615_18270.
Step 2: D-Glucose 1-phosphate <=> D-Glucose 6-phosphate (R08639, EC 5.4.2.2). Catalysed by phosphoglucomutase: pgm (KI615_05240); phosphomannomutase / phosphoglucomutase: KI615_06160.

## Further reactions
  D-Glucose 1-phosphate => CDP-glucose. CTP + D-Glucose 1-phosphate <=> Diphosphate + CDP-glucose (R00956, EC 2.7.7.33). Catalysed by glucose-1-phosphate cytidylyltransferase: rfbF (KI615_05180).
  D-Glucose => D-Glucose 6-phosphate. ATP + D-Glucose <=> ADP + D-Glucose 6-phosphate (R00299, EC 2.7.1.2). Catalysed by glucokinase: glk (KI615_18240).
  D-Glucose 6-phosphate <=> D-Fructose 6-phosphate (R00771, EC 5.3.1.9). Catalysed by glucose-6-phosphate isomerase: pgi (KI615_18280).
  Maltose => D-Glucose + Amylose. Amylose + n D-Glucose <=> n Maltose (R05196, EC 2.4.1.25). Catalysed by 4-alpha-glucanotransferase: KI615_18270.
  D-Fructose => D-Fructose 6-phosphate. ATP + D-Fructose <=> ADP + D-Fructose 6-phosphate (R00760, EC 2.7.1.4). Catalysed by fructokinase: KI615_00225.

## Modules complete in this genome
  Glycogen biosynthesis, glucose-1P => glycogen/starch (M00854)
